Organism: Candidatus Pelagibacter giovannonii. Proteins placed by automatic annotation (unreviewed entries).

Member: acyl phosphate:glycerol-3-phosphate acyltransferase (EC 2.3.1.275). Genes: plsY (E5R92_00620, A0A6H1Q067)
  an acyl phosphate + sn-glycerol 3-phosphate = a 1-acyl-sn-glycero-3-phosphate + phosphate [RHEA:34075]
Member: phosphate acyltransferase (EC 2.3.1.274). Genes: plsX (E5R92_00860, A0A6H1Q0A3)
  a fatty acyl-[ACP] + phosphate = an acyl phosphate + holo-[ACP] [RHEA:42292]

Pathway: phospholipid metabolism (lipid metabolism) in Candidatus Pelagibacter giovannonii.
